Clusters of the STRING functional association network
Organism: Bos taurus

Dystrophin-associated glycoprotein complex, and EF hand: SSPN, SNTA1, SNTB2, SGCG, SGCA, PRX, UTRN, ANO5, DYSF, SGCD, DRP2, DTNB, SNTG2, SGCB, DMD, CAPN3, SNTG1, SNTB1
Dystrophin-associated glycoprotein complex: SSPN, SNTA1, SNTB2, SGCG, SGCA, UTRN, SGCD, DTNB, SNTG2, SNTG1, SNTB1
Dystrophin-associated glycoprotein complex: SSPN, SNTA1, SGCG, SGCA, UTRN, SGCD
Heat shock protein 70kD, peptide-binding domain superfamily, and Chaperone DnaJ, C-terminal: HSPB8, DNAJA2, HSPH1, BAG2, HSPA1A, BAG3, DNAJA4, DNAJA1, BAG1, DNAJB4, HSPA1L, DNAJB1, HSPA6, HSPA8, HSPA2, HSPA4L, HSPBP1
Mixed, incl. Nicotinic acetylcholine receptor, and Skeletal muscle fiber development: SRPK3, ACHE, SLC25A42, CHRNA2, MUSK, FAM111B, CHRNA3, ZC4H2, KLHL41, CHRND, MYMK, CHRNA5, CHRNA6, CHRNA7, CHRNA4, KBTBD13, CHRNA1, STAC3, SYT15, FGF11, LMOD3, RAPSN, CHRNB3, LRP4, IGHMBP2, SLURP1, CHRNB4, CHRNG, KLHL40, COLQ, MYMX, ECEL1, DOK7, COLQ-2, CHRNB2, CHRNE
Nicotinic acetylcholine receptor, and Skeletal muscle acetylcholine-gated channel clustering: ACHE, CHRNA2, MUSK, CHRNA3, CHRND, CHRNA5, CHRNA6, CHRNA7, CHRNA4, CHRNA1, SYT15, FGF11, RAPSN, CHRNB3, LRP4, SLURP1, CHRNB4, CHRNG, COLQ, DOK7, COLQ-2, CHRNB2, CHRNE
Nicotinic acetylcholine receptor: CHRNA2, CHRNA3, CHRNA5, CHRNA6, CHRNA7, CHRNA4, CHRNA1, FGF11, CHRNB3, SLURP1, CHRNB4, CHRNB2
Acetylcholine-gated channel complex: CHRNA3, CHRNA5, CHRNA7, CHRNA1, FGF11, SLURP1, CHRNB4
Adenyl-nucleotide exchange factor activity, and Hsp70 protein: HSPH1, BAG2, BAG1, HSPA8, HSPA4L, HSPBP1
Mixed, incl. Highly sodium permeable postsynaptic acetylcholine nicotinic receptors, and Cholinesterase: ACHE, MUSK, CHRND, SYT15, RAPSN, CHRNG, COLQ, DOK7, COLQ-2, CHRNE
Highly sodium permeable postsynaptic acetylcholine nicotinic receptors, and Protein tyrosine kinase collagen receptor activity: MUSK, CHRND, RAPSN, CHRNG, DOK7
Mixed, incl. Skeletal muscle fiber development, and AMP transport: SRPK3, SLC25A42, FAM111B, ZC4H2, KLHL41, KBTBD13, STAC3, LMOD3, IGHMBP2, KLHL40, ECEL1
Mixed, incl. AMP transport, and Relaxation of skeletal muscle: SLC25A42, FAM111B, KLHL41, KBTBD13, LMOD3, KLHL40
Mixed, incl. Vinculin family, and EF hand: ABITRAM, CTNNAL1, ACTL7A, CRIP3, DYTN
Neurexins and neuroligins, and Regulation of presynapse assembly: NRXN2, HOMER3, DLGAP4, DLGAP3, AGAP2, CLSTN3, HOMER1, LRRTM2, CBLN1, SHANK3, NRXN3, NLGN2, SYNGAP1, MDGA2, NLGN4X, NLGN1, MDGA1, NRXN1-2, SHANK1, SLITRK1, NRXN3-2, SLITRK3, NRXN1, NLGN3, SLITRK2, GRM1, SHANK2, ENSBTAP00000058403, SH3GLB2, LRRTM1, ENSBTAP00000065461, LRFN5, DLG3, PTPRD, DLGAP2, IL1RAPL1, ENSBTAP00000072575, HOMER2, DLGAP1
Neurexins and neuroligins, and Regulation of presynapse assembly: NRXN2, DLGAP4, DLGAP3, CLSTN3, LRRTM2, CBLN1, SHANK3, NRXN3, NLGN2, SYNGAP1, MDGA2, NLGN4X, NLGN1, MDGA1, NRXN1-2, SHANK1, SLITRK1, NRXN3-2, SLITRK3, NRXN1, NLGN3, SLITRK2, SHANK2, ENSBTAP00000058403, SH3GLB2, LRRTM1, ENSBTAP00000065461, LRFN5, DLG3, PTPRD, DLGAP2, IL1RAPL1, ENSBTAP00000072575, DLGAP1
Neurexins and neuroligins, and Alternative promoter usage: NRXN2, DLGAP4, DLGAP3, CLSTN3, LRRTM2, CBLN1, SHANK3, NRXN3, NLGN2, NLGN4X, NLGN1, MDGA1, NRXN1-2, SHANK1, NRXN3-2, SLITRK3, NRXN1, NLGN3, SHANK2, ENSBTAP00000058403, SH3GLB2, LRRTM1, DLG3, DLGAP2, DLGAP1
Mixed, incl. Postsynapse assembly, and Positive regulation of protein localization to synapse: NRXN2, CLSTN3, LRRTM2, CBLN1, NLGN2, NLGN4X, NLGN1, MDGA1, NRXN3-2, SLITRK3, NRXN1, NLGN3, LRRTM1
Postsynaptic membrane assembly, and Neuroligin family protein binding: NRXN2, NLGN4X, NLGN1, NRXN3-2, NRXN1, NLGN3
N-terminal or F0 domain of Talin-head FERM, and SAPAP family: DLGAP3, SHANK3, SHANK1, SHANK2, DLGAP2
Trans-synaptic signaling by trans-synaptic complex, and IL-1Ra-like, immunoglobulin domain: SLITRK1, LRFN5, PTPRD, IL1RAPL1, ENSBTAP00000072575
Homer family, and Metabotropic glutamate receptor, Homer-binding domain: HOMER3, AGAP2, HOMER1, GRM1, HOMER2
Ligand-gated ion channel signaling pathway, and Receptor diffusion trapping: GRIN2B, DLG4, GRIA2, GRIA4, CACNG8, CACNG2, GRIN2C, GRIK2, GRIK5, NETO2, GRIK4, GRIN3A, GRIN3B, GRIN2D, GRIN1, CACNG4, GRIA3, GRIK1, GRIA1, SHISA6, GRIN2A, ENSBTAP00000067399, ENSBTAP00000068368, GRIK3
NMDA selective glutamate receptor complex, and AMPA glutamate receptor activity: GRIN2B, DLG4, GRIA2, GRIA4, CACNG8, CACNG2, GRIN2C, GRIN3A, GRIN3B, GRIN2D, GRIN1, CACNG4, GRIA3, GRIA1, GRIN2A, ENSBTAP00000068368
Glutamate-gated calcium ion channel activity, and Regulation of grooming behavior: GRIN2B, DLG4, GRIN2C, GRIN2D, GRIN1
Chaperone DnaJ, and Attenuation phase: DNAJA2, DNAJA1, HSPA1L, DNAJB1, HSPA6
AMPA glutamate receptor activity: GRIA2, GRIA4, CACNG2, GRIA3, GRIA1
Ionotropic activity of kainate receptors: GRIK2, GRIK5, GRIK4, GRIK1, ENSBTAP00000067399, GRIK3
Gamma-aminobutyric acid A receptor/Glycine receptor alpha, and Gamma-aminobutyric acid receptor clustering: GABRR3, GABRP, GABRA5, GABRA3, GABRA1, ATXN10, GABRG2, GABRA2, GABRG1, GABRA6, GABRB3, SLC6A5, GLRA1, GLRA2, GLRA4, GABRB1, GABRR2, GABRB2, GLRB, PLCL1, GABRQ, GABRE, GABRD, GABRA4, GPHN, GABRG3, ARHGEF9, ENSBTAP00000073331
GABA-A receptor complex: GABRR3, GABRP, GABRA5, GABRA3, GABRA1, GABRG2, GABRA2, GABRG1, GABRA6, GABRB3, GABRB1, GABRR2, GABRB2, PLCL1, GABRQ, GABRE, GABRD, GABRA4, GABRG3, ARHGEF9, ENSBTAP00000073331
GABA-A receptor complex: GABRP, GABRA5, GABRA3, GABRA1, GABRG2, GABRG1, GABRA6, GABRB3, GABRB1, GABRB2, PLCL1, GABRQ, GABRE, GABRD, GABRA4, GABRG3
GABA-gated chloride ion channel activity: GABRA3, GABRA1, GABRG2, GABRG1, GABRB3, GABRB1, GABRB2, PLCL1, GABRD, GABRA4
Cellular response to histamine: GABRA1, GABRG2, GABRB3, GABRB1, GABRB2
Synaptic transmission, glycinergic: SLC6A5, GLRA1, GLRA2, GLRB, GPHN
Mixed, incl. Dopamine Neurotransmitter Release Cycle, and Neurotransmitter loading into synaptic vesicle: RTKN, SLC17A8, LIN7C, RAB3A, STX1A, PPFIA3, RPH3A, PPFIBP1, SLC18A2, ABCC10, SLC17A6, SYT1, GAP43, SLC17A7, NCS1, SNCB, DRD2, SLC18A3, SLC6A3, SNCA, SYP, SCRN1, MAP2, SYN1, FNBP4, MPP2, SLC18A1, STXBP1, RIMS1, CALN1, SLC32A1, LIN7B, SYNPR, DNAJC5, PTPRS, CASK, PPFIA4, SYN2, PPFIA2, PPFIBP2, LIN7A, CAMK2G, SYN3-2, MPP6, CAMK2D, APBA1, SYN3, MPP1, SYNGR1, SNCAIP, PPFIA1, SNCG, DRD4, PPP1R1B
Mixed, incl. Synaptic vesicle pathway, and Synuclein: SLC17A8, RAB3A, STX1A, RPH3A, SLC18A2, SLC17A6, SYT1, GAP43, SLC17A7, NCS1, SNCB, DRD2, SLC18A3, SLC6A3, SNCA, SYP, SCRN1, MAP2, SYN1, SLC18A1, STXBP1, RIMS1, CALN1, SLC32A1, SYNPR, DNAJC5, SYN2, SYN3-2, SYN3, SYNGR1, SNCAIP, SNCG, DRD4, PPP1R1B
Synaptic vesicle pathway, and Synapsin: SLC17A8, RAB3A, STX1A, RPH3A, SLC18A2, SLC17A6, SYT1, GAP43, SLC17A7, SLC18A3, SYP, SCRN1, MAP2, SYN1, SLC18A1, STXBP1, RIMS1, SLC32A1, SYNPR, DNAJC5, SYN2, SYN3-2, SYN3, SYNGR1
Neurotransmitter loading into synaptic vesicle, and Acetylcholine Neurotransmitter Release Cycle: SLC17A8, RAB3A, STX1A, RPH3A, SLC18A2, SLC17A6, SYT1, SLC17A7, SLC18A3, SCRN1, SLC18A1, STXBP1, RIMS1, SLC32A1, DNAJC5
Serotonin Neurotransmitter Release Cycle, and Extrinsic component of synaptic vesicle membrane: RAB3A, STX1A, RPH3A, STXBP1, RIMS1, DNAJC5
Neurotransmitter loading into synaptic vesicle: SLC18A2, SLC17A6, SLC17A7, SLC18A3, SLC32A1
